Clusters of the STRING functional association network
Organism: Klebsiella pneumoniae subsp. pneumoniae HS11286
Each line gives the genes, then the name.

AEW60686.1, AEW60687.1, AEW60688.1, AEW60762.1, AEW60992.1, AEW61233.1, AEW61234.1, AEW61364.1, AEW61365.1, AEW62187.1, AEW62226.1, AEW62709.1 -> Mixed, incl. RNA-directed DNA polymerase activity, and Antirestriction, ArdC
AEW60992.1, AEW61364.1, AEW61365.1, AEW62187.1, AEW62226.1 -> RNA-directed DNA polymerase activity, and Antirestriction, ArdC
AEW60956.1, AEW60957.1, AEW60958.1, AEW60959.1, AEW60960.1 -> Mixed, incl. SAR-endolysin-like, and Transposase
AEW59215.1, AEW59379.1, AEW59629.1, dnaQ, dnaX, AEW59896.1, AEW60209.1, AEW60674.1, AEW62074.1, AEW62075.1 -> DNA polymerase III complex, and Exonuclease, RNase T/DNA polymerase III
AEW59967.1, AEW59968.1, AEW59969.1, AEW59970.1, AEW59972.1, AEW59973.1 -> Mixed, incl. Transposase DDE domain, and Uncharacterized protein conserved in bacteria (DUF2184)
AEW59022.1, AEW59023.1, AEW59024.1, AEW59025.1, AEW59286.1, AEW59287.1, AEW59346.1, AEW59347.1, AEW59348.1, AEW59418.1, AEW59863.1, AEW59864.1, AEW61099.1, AEW61261.1, AEW61394.1, AEW61395.1, AEW61982.1, AEW61983.1, AEW61984.1, AEW61985.1, AEW61986.1, AEW62316.1, AEW62317.1, AEW62680.1, AEW62681.1, AEW63093.1, AEW63095.1, AEW63232.1, AEW63233.1, AEW63761.1, AEW63762.1, AEW63763.1, AEW63764.1, nepI, AEW63935.1, AEW63936.1 -> Mixed, incl. GNAT domain, and Major facilitator, sugar transporter-like
AEW59022.1, AEW59023.1, AEW59024.1, AEW59025.1, AEW59286.1, AEW59287.1, AEW59346.1, AEW59347.1, AEW59348.1, AEW59863.1, AEW59864.1, AEW61261.1, AEW62316.1, AEW62317.1, AEW63093.1, AEW63095.1, AEW63232.1, AEW63233.1, AEW63761.1, AEW63762.1, AEW63763.1, AEW63764.1, nepI, AEW63935.1, AEW63936.1 -> Mixed, incl. Acetyltransferase (GNAT) domain, and Vibrio phage ICP1, Orf50
AEW59022.1, AEW59023.1, AEW59024.1, AEW59025.1, AEW59286.1, AEW59287.1, AEW59346.1, AEW59347.1, AEW59348.1, AEW61261.1, AEW63093.1, AEW63095.1, AEW63232.1, AEW63233.1, nepI, AEW63935.1, AEW63936.1 -> Mixed, incl. Vibrio phage ICP1, Orf50, and RpiR-like, SIS domain
AEW59022.1, AEW59023.1, AEW59024.1, AEW59025.1, AEW59286.1, AEW59287.1, AEW61261.1, AEW63232.1, AEW63233.1, nepI, AEW63935.1, AEW63936.1 -> Mixed, incl. Vibrio phage ICP1, Orf50, and DNA-binding transcription repressor activity
AEW59286.1, AEW59287.1, AEW61261.1, AEW63232.1, AEW63233.1 -> Vibrio phage ICP1, Orf50, and Acetyltransferase (GNAT) domain
AEW59215.1, AEW59379.1, AEW59629.1, AEW60209.1, AEW60674.1 -> DNA polymerase III complex
AEW59346.1, AEW59347.1, AEW59348.1, AEW63093.1, AEW63095.1 -> RpiR-like, SIS domain, and Peptidyl-alanine modification
AEW59863.1, AEW59864.1, AEW62316.1, AEW62317.1, AEW63761.1, AEW63762.1, AEW63763.1, AEW63764.1 -> Mixed, incl. Acetyltransferase (GNAT) domain, and Alkylbase DNA N-glycosylase activity
AEW59418.1, AEW61099.1, AEW61394.1, AEW61395.1, AEW61982.1, AEW61983.1, AEW61984.1, AEW61985.1, AEW61986.1, AEW62680.1, AEW62681.1 -> Mixed, incl. Major facilitator, sugar transporter-like, and Bacterial extracellular solute-binding protein
AEW61982.1, AEW61983.1, AEW61984.1, AEW61985.1, AEW61986.1 -> Bacterial extracellular solute-binding protein, and Major facilitator, sugar transporter-like
AEW59105.1, AEW59730.1, AEW59731.1, AEW59732.1, AEW59733.1, AEW60039.1, AEW60100.1, AEW60101.1, AEW60102.1, AEW60103.1, AEW60216.1, AEW60217.1, AEW60218.1, AEW60219.1, AEW60368.1, AEW60369.1, AEW60370.1, AEW60468.1, AEW60469.1, AEW60470.1, AEW60471.1, AEW60472.1, AEW61408.1, AEW61409.1, AEW61410.1, AEW61411.1, AEW61412.1, AEW61413.1, AEW61414.1, AEW61415.1, AEW61416.1, AEW61417.1, AEW61418.1, AEW61419.1, AEW61420.1, AEW61488.1, AEW61489.1, AEW61490.1, AEW61491.1, AEW61565.1, AEW61566.1, AEW61567.1, AEW61568.1, AEW61569.1, AEW61570.1, AEW61571.1, AEW61776.1, AEW61777.1, AEW61778.1, AEW62134.1, AEW62135.1, dcyD, AEW62137.1, AEW62462.1, AEW62463.1, AEW62464.1, AEW62465.1, AEW62466.1, AEW62467.1 -> Amino acid transport, and Amidase
AEW59105.1, AEW59730.1, AEW59731.1, AEW59732.1, AEW59733.1, AEW60039.1, AEW60100.1, AEW60101.1, AEW60102.1, AEW60103.1, AEW60216.1, AEW60217.1, AEW60218.1, AEW60219.1, AEW60368.1, AEW60369.1, AEW60370.1, AEW60468.1, AEW60469.1, AEW60470.1, AEW60471.1, AEW60472.1, AEW61408.1, AEW61409.1, AEW61410.1, AEW61411.1, AEW61412.1, AEW61413.1, AEW61414.1, AEW61415.1, AEW61416.1, AEW61417.1, AEW61418.1, AEW61419.1, AEW61420.1, AEW61565.1, AEW61566.1, AEW61567.1, AEW61568.1, AEW61569.1, AEW61570.1, AEW61571.1, AEW61776.1, AEW61777.1, AEW61778.1, AEW62134.1, AEW62135.1, dcyD, AEW62137.1, AEW62462.1, AEW62463.1, AEW62464.1, AEW62465.1, AEW62466.1 -> Amino acid transport, and Amidase
AEW59105.1, AEW59730.1, AEW59731.1, AEW59732.1, AEW59733.1, AEW60039.1, AEW60100.1, AEW60101.1, AEW60102.1, AEW60103.1, AEW60216.1, AEW60217.1, AEW60218.1, AEW60219.1, AEW60368.1, AEW60369.1, AEW60370.1, AEW60468.1, AEW60469.1, AEW60470.1, AEW60471.1, AEW60472.1, AEW61565.1, AEW61566.1, AEW61567.1, AEW61568.1, AEW61569.1, AEW61570.1, AEW61571.1, AEW61776.1, AEW61777.1, AEW61778.1, AEW62134.1, AEW62135.1, dcyD, AEW62137.1, AEW62462.1, AEW62463.1, AEW62464.1, AEW62465.1, AEW62466.1 -> Amino acid ABC transporter, permease protein, 3-TM domain, and Solute-binding protein family 3/N-terminal domain of MltF
AEW59105.1, AEW59730.1, AEW59731.1, AEW59732.1, AEW59733.1, AEW60039.1, AEW60100.1, AEW60101.1, AEW60102.1, AEW60103.1, AEW60216.1, AEW60217.1, AEW60218.1, AEW60219.1, AEW60368.1, AEW60369.1, AEW60370.1, AEW60468.1, AEW60469.1, AEW60470.1, AEW60471.1, AEW60472.1, AEW61776.1, AEW61777.1, AEW61778.1, AEW62462.1, AEW62463.1, AEW62464.1, AEW62465.1, AEW62466.1 -> Amino acid ABC transporter, permease protein, 3-TM domain, and Solute-binding protein family 3, conserved site
AEW59105.1, AEW59730.1, AEW59731.1, AEW59732.1, AEW59733.1, AEW60100.1, AEW60101.1, AEW60102.1, AEW60103.1, AEW60216.1, AEW60217.1, AEW60218.1, AEW60219.1, AEW60368.1, AEW60369.1, AEW60370.1, AEW60468.1, AEW60469.1, AEW60470.1, AEW60471.1, AEW60472.1, AEW61776.1, AEW61777.1, AEW61778.1 -> ABC transporter membrane protein permease protein ArtM/GltK/GlnP/TcyL/YhdX-like, and Ionotropic glutamate receptor, C-terminal
AEW59105.1, AEW59730.1, AEW59731.1, AEW59732.1, AEW59733.1, AEW60100.1, AEW60101.1, AEW60102.1, AEW60103.1, AEW60468.1, AEW60469.1, AEW60470.1, AEW60471.1, AEW60472.1 -> Amino acid ABC transporter, permease protein, 3-TM domain, and Ionotropic glutamate receptor, C-terminal
AEW59105.1, AEW60469.1, AEW60470.1, AEW60471.1, AEW60472.1 -> Ionotropic glutamate receptor, C-terminal, and Amino acid ABC transporter, permease protein, 3-TM domain
AEW59730.1, AEW59731.1, AEW59732.1, AEW59733.1, AEW60100.1, AEW60102.1, AEW60103.1 -> ABC transporter membrane protein permease protein ArtM/GltK/GlnP/TcyL/YhdX-like, and ABC-type amino acid transport system, ATPase component, HisP-type
AEW60368.1, AEW60369.1, AEW60370.1, AEW61776.1, AEW61777.1, AEW61778.1 -> Ionotropic glutamate receptor, C-terminal, and ABC-type amino acid transport system, ATPase component, HisP-type
AEW62462.1, AEW62463.1, AEW62464.1, AEW62465.1, AEW62466.1 -> Specific amino acids and opine-binding periplasmic protein, ABC transporter, and Amino acid ABC transporter, permease protein, 3-TM domain
AEW61565.1, AEW61566.1, AEW61567.1, AEW61568.1, AEW61569.1 -> Mixed, incl. Nitrilotriacetate monooxygenase component A/pristinamycin IIA synthase subunit A, and ABC-type amino acid transport system, ATPase component, HisP-type
AEW61408.1, AEW61409.1, AEW61410.1, AEW61411.1, AEW61412.1, AEW61413.1, AEW61414.1, AEW61415.1, AEW61416.1, AEW61417.1, AEW61418.1, AEW61419.1, AEW61420.1 -> Mixed, incl. Amidase, and ABC transporter membrane protein permease protein ArtM/GltK/GlnP/TcyL/YhdX-like
AEW61415.1, AEW61416.1, AEW61417.1, AEW61418.1, AEW61419.1 -> Amidase, and Gamma-glutamyltranspeptidase
lexA, AEW59101.1, dinB, sulA, AEW60763.1, AEW60764.1, AEW62079.1 -> Mixed, incl. UmuC domain, and Peptidase S24, LexA-like
AEW61408.1, AEW61409.1, AEW61410.1, AEW61411.1, AEW61412.1, AEW61413.1 -> Mixed, incl. Amidase, carbamoylase-type, and 2-aminoethylphosphonate-pyruvate transaminase activity
AEW60107.1, AEW60108.1, AEW60109.1, AEW60110.1, AEW60111.1, AEW60393.1, AEW60394.1, AEW60395.1, AEW60396.1, AEW60397.1, AEW60578.1, AEW60895.1, AEW60896.1, AEW60897.1, AEW60898.1, AEW60899.1, AEW60900.1, AEW60921.1, AEW61522.1, AEW61523.1, AEW61524.1, AEW61525.1, AEW61526.1, AEW61527.1, AEW61588.1, AEW61589.1, AEW61698.1, AEW61699.1, AEW61700.1, AEW61701.1, AEW61702.1, AEW61885.1, AEW61886.1, AEW61887.1, AEW61888.1, AEW61889.1, AEW62292.1, AEW62293.1, AEW62294.1, AEW62295.1, AEW62296.1, AEW62372.1, AEW62374.1, AEW62375.1, AEW62376.1, AEW62377.1, AEW63703.1, AEW63704.1, AEW63705.1, AEW63706.1, AEW63707.1, nikR, AEW63752.1, AEW63753.1, AEW63754.1, AEW63755.1, AEW63756.1 -> Peptide transmembrane transporter activity, and Peptide transport
AEW60107.1, AEW60108.1, AEW60109.1, AEW60110.1, AEW60111.1, AEW60393.1, AEW60394.1, AEW60395.1, AEW60396.1, AEW60397.1, AEW60578.1, AEW60895.1, AEW60896.1, AEW60897.1, AEW60898.1, AEW60899.1, AEW60900.1, AEW60921.1, AEW61522.1, AEW61523.1, AEW61524.1, AEW61525.1, AEW61526.1, AEW61527.1, AEW61588.1, AEW61589.1, AEW61698.1, AEW61699.1, AEW61700.1, AEW61701.1, AEW61702.1, AEW61885.1, AEW61886.1, AEW61887.1, AEW61888.1, AEW61889.1, AEW62292.1, AEW62293.1, AEW62294.1, AEW62295.1, AEW62296.1, AEW63703.1, AEW63704.1, AEW63705.1, AEW63706.1, AEW63707.1, nikR, AEW63752.1, AEW63753.1, AEW63754.1, AEW63755.1, AEW63756.1 -> Peptide transmembrane transporter activity, and Peptide transport
AEW60107.1, AEW60108.1, AEW60109.1, AEW60110.1, AEW60111.1, AEW60393.1, AEW60394.1, AEW60395.1, AEW60396.1, AEW60397.1, AEW60578.1, AEW60895.1, AEW60896.1, AEW60897.1, AEW60898.1, AEW60899.1, AEW60900.1, AEW60921.1, AEW61588.1, AEW61589.1, AEW61698.1, AEW61699.1, AEW61700.1, AEW61701.1, AEW61702.1, AEW61885.1, AEW61886.1, AEW61887.1, AEW61888.1, AEW61889.1, AEW62292.1, AEW62293.1, AEW62294.1, AEW62295.1, AEW62296.1, AEW63703.1, AEW63704.1, AEW63705.1, AEW63706.1, AEW63707.1, nikR, AEW63752.1, AEW63753.1, AEW63754.1, AEW63755.1, AEW63756.1 -> Peptide transmembrane transporter activity, and Peptide transport
AEW60107.1, AEW60108.1, AEW60109.1, AEW60110.1, AEW60111.1, AEW60393.1, AEW60394.1, AEW60395.1, AEW60396.1, AEW60397.1, AEW60578.1, AEW60921.1, AEW61588.1, AEW61589.1, AEW61698.1, AEW61699.1, AEW61700.1, AEW61701.1, AEW61702.1, AEW61885.1, AEW61886.1, AEW61887.1, AEW61888.1, AEW61889.1, AEW62292.1, AEW62293.1, AEW62294.1, AEW62295.1, AEW62296.1, AEW63703.1, AEW63704.1, AEW63705.1, AEW63706.1, AEW63707.1, nikR, AEW63752.1, AEW63753.1, AEW63754.1, AEW63755.1, AEW63756.1 -> Peptide transmembrane transporter activity, and Oligopeptide/dipeptide ABC transporter, C-terminal
AEW60107.1, AEW60108.1, AEW60109.1, AEW60110.1, AEW60111.1, AEW60393.1, AEW60394.1, AEW60395.1, AEW60396.1, AEW60397.1, AEW60578.1, AEW60921.1, AEW61588.1, AEW61589.1, AEW61698.1, AEW61699.1, AEW61700.1, AEW61701.1, AEW61702.1, AEW61885.1, AEW61886.1, AEW61887.1, AEW61888.1, AEW61889.1, AEW62292.1, AEW62293.1, AEW62294.1, AEW62295.1, AEW62296.1, AEW63752.1, AEW63753.1, AEW63754.1, AEW63755.1, AEW63756.1 -> Peptide transmembrane transporter activity, and Oligopeptide/dipeptide ABC transporter, C-terminal
AEW60107.1, AEW60108.1, AEW60109.1, AEW60110.1, AEW60111.1, AEW60578.1, AEW60921.1, AEW61588.1, AEW61589.1, AEW61698.1, AEW61699.1, AEW61700.1, AEW61701.1, AEW61702.1, AEW61885.1, AEW61886.1, AEW61887.1, AEW61888.1, AEW61889.1, AEW62292.1, AEW62293.1, AEW62294.1, AEW62295.1, AEW62296.1, AEW63752.1, AEW63753.1, AEW63754.1, AEW63755.1, AEW63756.1 -> Peptide transmembrane transporter activity, and Oligopeptide/dipeptide ABC transporter, C-terminal
AEW60107.1, AEW60108.1, AEW60109.1, AEW60110.1, AEW60111.1, AEW60578.1, AEW60921.1, AEW61698.1, AEW61699.1, AEW61700.1, AEW61701.1, AEW61702.1, AEW61885.1, AEW61886.1, AEW61887.1, AEW61888.1, AEW61889.1, AEW62292.1, AEW62293.1, AEW62294.1, AEW62295.1, AEW62296.1 -> Peptide transmembrane transporter activity, and Oligopeptide/dipeptide ABC transporter, C-terminal
AEW60107.1, AEW60108.1, AEW60109.1, AEW60110.1, AEW60111.1, AEW60578.1, AEW60921.1, AEW61885.1, AEW61886.1, AEW61887.1, AEW61888.1, AEW61889.1, AEW62292.1, AEW62293.1, AEW62294.1, AEW62295.1, AEW62296.1 -> Peptide transmembrane transporter activity, and Peptide transport
AEW60107.1, AEW60108.1, AEW60109.1, AEW60110.1, AEW60111.1, AEW62292.1, AEW62293.1, AEW62294.1, AEW62295.1, AEW62296.1 -> Mixed, incl. Dipeptide transmembrane transporter activity, and Solute-binding protein family 5, conserved site
AEW60107.1, AEW60108.1, AEW60109.1, AEW60110.1, AEW60111.1 -> Mixed, incl. N-terminal TM domain of oligopeptide transport permease C, and Mtb iron assimilation by chelation
